A KEGG organism pathway
Organism: Methanosarcina siciliae C2J (Prokaryotes > Archaea > Methanobacteriota > Methanosarcina)
Genes are placed on KEGG's reference pathway by orthology. The organism may not use every step.

Reactions:
Phenylacetic acid => Phenylacetyl-CoA. ATP + Phenylacetic acid + CoA <=> AMP + Diphosphate + Phenylacetyl-CoA (R02539, EC 6.2.1.30). Catalysed by phenylacetate-CoA ligase: MSSAC_1802, MSSAC_2349, MSSAC_3590.
Phenylacetyl-CoA => Phenylacetic acid. Phenylacetyl-CoA + H2O <=> Phenylacetic acid + CoA (R09840, EC 3.1.2.-). Catalysed by acyl-CoA thioesterase: MSSAC_0676.
Phenylpyruvate <=> L-Phenylalanine. L-Phenylalanine + 2-Oxoglutarate <=> Phenylpyruvate + L-Glutamate (R00694, EC 2.6.1.1, 2.6.1.9). Catalysed by aspartate aminotransferase: MSSAC_1391, MSSAC_2173; histidinol-phosphate aminotransferase: MSSAC_0096.
L-Phenylalanine => N-Acetyl-L-phenylalanine. Acetyl-CoA + L-Phenylalanine <=> CoA + N-Acetyl-L-phenylalanine (R00693, EC 2.3.1.53). Catalysed by L-phenylalanine/L-methionine N-acetyltransferase: MSSAC_4285.
L-Phenylalanine => 2-Phenylacetamide. L-Phenylalanine + Oxygen <=> 2-Phenylacetamide + CO2 (R00698, EC 1.11.1.21). Catalysed by catalase-peroxidase: MSSAC_0979.

This pathway is Phenylalanine metabolism - Methanosarcina siciliae C2J.
KEGG pathway msj00360
Class: Metabolism > Amino acid metabolism
